Enzyme classification > EC_2 transferases > EC_2.6 transferase transferring nitrogenous group
Utricularia gibba, MapMan bin assignment (PLAZA 5.0)

Identifier: 50.2.6
Parent bin: Enzyme classification > EC_2 transferases

Genes assigned to this bin (2):
- unitig_60.g25560
- unitig_26.g8914
